Isopentenyl diphosphate biosynthesis via mevalonate pathway in Illadopsis cleaveri

Class: Isoprenoid biosynthesis. Proteins placed by automatic annotation (unreviewed entries).

Sub-pathway: isopentenyl diphosphate from (R)-mevalonate
Step 1 of 3: mevalonate kinase (EC 2.7.1.36). Genes: Mvk (ILLCLE_R01513, A0A7L1BTA8)
  (R)-mevalonate + ATP = (R)-5-phosphomevalonate + ADP + H(+) [RHEA:17065]

Not placed at a step:
Other members. Genes: Pmvk (ILLCLE_R07612, A0A7L1C102)
